Exchange and demand reactions in Phoenicibacter massiliensis Marseille P3241
Subsystem of EMBL GEMs Phoenicibacter massiliensis Marseille P3241, a genome-scale metabolic model of Phoenicibacter massiliensis Marseille P3241. It holds 93 reactions.

Boundary reactions, extracellular space, both ways: D-Glucose; H2O; H+; 2-Phosphoglycolate; 3-Oxoadipate; L-alanine-D-glutamate-meso-2,6-diaminoheptanedioate; 4-Aminobenzoate; L-Alanine; Chloride; L-alanine-D-glutamate-meso-2,6-diaminoheptanedioate-D-alanine; Acetaldehyde; N-Acetyl-D-glucosamine; Phosphate; Riboflavin; Adenosine; Ammonium; Adenine; L-Malate; D-Alanyl-D-alanine; D-Alanine; Glycine; L-Serine; L-Threonine; L-Arginine; Cys-Gly; N-Acetyl-D-glucosamine(anhydrous)N-Acetylmuramic acid; Fe3+; Ornithine; L-Aspartate; L-Phenylalanine; Potassium; L-Proline; Beta-Alanine; Benzoate; Calcium; Citrate; Magnesium; Mn2+; Co2+; Zinc; Succinate; Formate; CO2; Coenzyme A; Cytosine; Cu2+; O2; L-Cystathionine; L-Glutamate; Deoxyribose; D-Serine; Ethanolamine; Fe2+; Glycerophosphoglycerol; Glycine betaine; Glycolate; Guanine; Hydrogen sulfide; 4-Hydroxyphenylacetate; Hypoxanthine; Indole 3 acetaldehyde; L-Lactate; D-Mannose 1-phosphate; Two linked disacharide pentapeptide murein units (uncrosslinked, middle of chain); Two disacharide linked murein units, pentapeptide crosslinked tetrapeptide (A2pm->D-ala) (middle of chain); Two disacharide linked murein units, pentapeptide corsslinked tripeptide (A2pm->A2pm) (middle of chain); Three linked disacharide pentapeptide murein units (uncrosslinked, middle of chain); Three disacharide linked murein units (pentapeptide crosslinked tetrapeptide (A2pm->D-ala) tetrapeptide corsslinked tetrapeptide (A2pm->D-ala)) (middle of chain); Two disacharide linked murein units, tetrapeptide corsslinked tetrapeptide (A2pm->D-ala) (middle of chain); Three disacharide linked murein units (tetrapeptide crosslinked tetrapeptide (A2pm->D-ala) & tetrapeptide corsslinked tetrapeptide (A2pm->D-ala)) (middle of chain); Two linked disacharide pentapeptide and tetrapeptide murein units (uncrosslinked, middle of chain); Two linked disacharide tetrapeptide murein units (uncrosslinked, middle of chain); Two linked disacharide tetrapeptide and tripeptide murein units (uncrosslinked, middle of chain); Two linked disacharide pentapeptide and tripeptide murein units (uncrosslinked, middle of chain); L-Methionine; Molybdate; Undecaprenyl-diphospho-N-acetylmuramoyl-(N-acetylglucosamine)-L-ala-D-glu-meso-2,6-diaminopimeloyl-D-ala-D-ala; Undecaprenyl diphosphate; NMN; Nitrite; Undecaprenyl diphosphate galactose-rhamnose-mannose-abequose-acetyl; Phenylacetic acid; (R)-Pantothenate; Propionate (n-C3:0); D-Ribose; Sulfur; Thiamin; Undecaprenyl phosphate; Uracil; Xanthine.
Boundary reactions, cytosol, leaves the system: Bis-molybdopterin guanine dinucleotide; 4-hydroxy-5-methyl-3(2H)-furanone; Molybdate.